Organism: Candidatus Thorarchaeota archaeon bin27, genome GCA_020348985.1 (Asgardarchaeota); 1 of 12 orthologous groups of one pathway present.

- RlmE, 23S rRNA U2552 (ribose-2'-O)-methylase RlmE/FtsJ (COG0293; EC 2.1.1.166): JSW61_08970 (UCE09105.1, 198 aa)
  uridine(2552) in 23S rRNA + S-adenosyl-L-methionine = 2'-O-methyluridine(2552) in 23S rRNA + S-adenosyl-L-homocysteine + H(+)
Not found in this genome: RlmF (COG3129), RlmH (COG1576), RlmJ (COG2961), RlmK (COG1092), RlmL (COG0116), RlmM (COG2933), RlmN (COG0820), RlhA (COG0826), RluA (COG0564), MrnC (COG1939), YhaM (COG3481)

Pathway or system: 23S rRNA modification.
